# Protein homeostasis > autophagy > initiation complex > kinase component ATG1

Organism: Eucalyptus grandis
Source: MapMan bin assignment (PLAZA 5.0)

Genes assigned to this bin (2):
- LOC104426428 (serine/threonine-protein kinase ATG1c)
- LOC104418145 (serine/threonine-protein kinase ATG1t)

Identifier: 19.3.1.1
Parent bin: Protein homeostasis > autophagy > initiation complex
